MapMan bin: Protein modification > glycosylation > N-linked glycosylation > complex N-glycan maturation > alpha-1,4-fucosyltransferase
Species: Salvia bowleyana
Database: MapMan bin assignment (PLAZA 5.0)
Identifier: 18.1.1.6.10
Parent bin: Protein modification > glycosylation > N-linked glycosylation > complex N-glycan maturation

Genes assigned to this bin (1):
- SalBow6G0056
